Pentose and glucuronate interconversions - Pseudomonas brassicacearum subsp. brassicacearum NFM421
KEGG pathway pba00040
Organism: Pseudomonas brassicacearum subsp. brassicacearum NFM421 (Prokaryotes > Bacteria > other Gammaproteobacteria > Pseudomonas)
Genes are placed on KEGG's reference pathway by orthology. The organism may not use every step.
Class: Metabolism > Carbohydrate metabolism

[Reactions]
* UDP-glucose <=> UDP-glucuronate. UDP-glucose + H2O + 2 NAD+ <=> UDP-glucuronate + 2 NADH + 2 H+ (R00286, EC 1.1.1.22). Catalysed by UDPglucose 6-dehydrogenase: PSEBR_a2931, PSEBR_a3747.
* D-Xylulose <=> D-Xylulose 5-phosphate. ATP + D-Xylulose <=> ADP + D-Xylulose 5-phosphate (R01639, EC 2.7.1.17). Catalysed by xylulokinase: PSEBR_a3091.
* D-Glucose 1-phosphate => UDP-glucose. UTP + D-Glucose 1-phosphate <=> Diphosphate + UDP-glucose (R00289, EC 2.7.7.9). Catalysed by UTP--glucose-1-phosphate uridylyltransferase: PSEBR_a3416.
* D-Fructuronate <=> D-Mannonate. D-Mannonate + NAD+ <=> D-Fructuronate + NADH + H+ (R02454, EC 1.1.1.57). Catalysed by fructuronate reductase: PSEBR_a2374.
* D-Mannonate <=> 2-Dehydro-3-deoxy-D-gluconate. D-Mannonate <=> 2-Dehydro-3-deoxy-D-gluconate + H2O (R05606, EC 4.2.1.8). Catalysed by mannonate dehydratase: PSEBR_a2375; mannonate dehydratase: PSEBR_a2371.
* L-Gulonate <=> D-Fructuronate. L-Gulonate + NAD+ <=> D-Fructuronate + NADH + H+ (R10848, EC 1.1.1.380). Catalysed by L-gulonate 5-dehydrogenase: PSEBR_a2372.
* D-Xylonate <=> 2-Dehydro-3-deoxy-D-xylonate. D-Xylonate <=> 2-Dehydro-3-deoxy-D-xylonate + H2O (R02429, EC 4.2.1.82). Catalysed by xylonate dehydratase: PSEBR_a2329.
* 2,5-Dioxopentanoate => 2-Oxoglutarate. 2,5-Dioxopentanoate + NADP+ + H2O <=> 2-Oxoglutarate + NADPH + H+ (R00264, EC 1.2.1.26). Catalysed by 2,5-dioxopentanoate dehydrogenase: PSEBR_a3263.
* 2,5-Dioxopentanoate => 2-Oxoglutarate. 2,5-Dioxopentanoate + NAD+ + H2O <=> 2-Oxoglutarate + NADH + H+ (R11768, EC 1.2.1.-). Catalysed by alpha-ketoglutaric semialdehyde dehydrogenase: PSEBR_a818.
* D-Xylose <=> D-Xylulose (R01432, EC 5.3.1.5). Catalysed by xylose isomerase: PSEBR_a2597.
* D-Ribulose 5-phosphate <=> D-Xylulose 5-phosphate (R01529, EC 5.1.3.1). Catalysed by ribulose-phosphate 3-epimerase: PSEBR_a5123.
